# Chromatin organisation > post-translational histone modification > histone lysine methylation > class-V histone methyltransferase (Suvar)

Organism: Zoysia japonica ssp. nagirizaki
Source: MapMan bin assignment (PLAZA 5.0)

Genes assigned to this bin (2):
- Zjn_sc00022.1.g03700.1.sm.mkhc
- Zjn_sc00255.1.g00020.1.am.mkhc

Identifier: 12.3.3.6
Parent bin: Chromatin organisation > post-translational histone modification > histone lysine methylation
